L-threonine biosynthesis

Organism: Arabidopsis thaliana Ler
Source: LerCyc enzyme list, placed on PMN pathways by enzyme name (computationally predicted pathway/genome database)

Reactions in order:
1. L-homoserine + ATP => H+ + O-phospho-L-homoserine + ADP (EC 2.7.1.39; HOMOSERKIN-RXN)
   enzyme: homoserine kinase, encoded by GENE-AXX17_AT2G12440
2. O-phospho-L-homoserine + H2O => phosphate + L-threonine (EC 4.2.3.1; THRESYN-RXN)
   enzyme: threonine synthase, encoded by GENE-AXX17_AT4G34230, GENE-AXX17_AT1G66990

Genes (3): GENE-AXX17_AT2G12440, GENE-AXX17_AT4G34230, GENE-AXX17_AT1G66990

Identifier: HOMOSER-THRESYN-PWY
Pathway class: L-threonine Biosynthesis
Part of: superpathway of L-threonine biosynthesis; superpathway of L-isoleucine biosynthesis I; superpathway of L-lysine, L-threonine and L-methionine biosynthesis II
Linked pathways: L-threonine -> L-isoleucine biosynthesis I (from threonine); L-homoserine -> L-homoserine biosynthesis
Evidence in the reference record: experimental

Summary (from the reference record of this pathway):
General Background: The amino-acid L-aspartate is central to the synthesis of several other amino-acids (see superpathway of lysine, threonine and methionine biosynthesis II), amongst those is L-threonine. Although the pathway presented here starts from L-homoserine, the branch point in aspartate metabolism leading to threonine is O-phospho-L-homoserine. The conversion of L-homoserine into L-threonine involves two enzymes: homoserine kinase and threonine synthase. Both of these steps are catalyzed in the chloroplast.
